Alternate Carbon Metabolism in Pseudomonas sabulinigri JCM 14963
Subsystem of EMBL GEMs Pseudomonas sabulinigri JCM 14963, a genome-scale metabolic model of Pseudomonas sabulinigri JCM 14963. It holds 68 reactions and 53 genes.
The model file names no subsystems; reactions are grouped by the subsystem or pathway that their identifiers have in BiGG, VMH, KEGG or MetaCyc, so a group may be only a fragment of its pathway.

- 5-Dehydro-D-gluconate + H+ + NADPH <=> D-Gluconate + NADP+ in the cytosol. 5-dehydro-D-gluconate reductase (EC 1.1.1.69), encoded by WP_092288066.1.
- D-Ribulose 5-phosphate <=> D-Arabinose 5-phosphate in the cytosol. Arabinose-5-phosphate isomerase (EC 5.3.1.13), encoded by WP_092285038.1 or WP_092287890.1.
- N-acetylmuramate 6-phosphate + H2O => N-Acetyl-D-glucosamine 6-phosphate + D-Lactate in the cytosol. N-acetylmuramate 6-phosphate hydrolase (EC 4.2.1.126), no gene assigned.
- N-Acetyl-D-glucosamine 6-phosphate + H2O => Acetate + D-Glucosamine 6-phosphate in the cytosol. N-acetylglucosamine-6-phosphate deacetylase (EC 3.5.1.25), no gene assigned.
- Methanol + NAD+ <=> Formaldehyde + H+ + NADH in the cytosol. Alcohol dehydrogenase (methanol) (EC 1.1.1.244), encoded by WP_092288266.1.
- D-Glyceraldehyde + H+ + NADH <=> Glycerol + NAD+ in the cytosol. Alcohol dehydrogenase (glycerol) (EC 1.1.1.72), encoded by WP_092284926.1 or WP_092287336.1.
- ATP + Glycerol => ADP + Glycerol 3-phosphate + H+ in the cytosol. Glycerol kinase (EC 2.7.1.30), encoded by WP_092283036.1.
- Glycerol 3-phosphate + NADP+ <=> Dihydroxyacetone phosphate + H+ + NADPH in the cytosol. Glycerol-3-phosphate dehydrogenase (NADP) (EC 1.1.1.94), encoded by WP_092283996.1.
- NAD+ + Butanol <=> Butanal + H+ + NADH in the cytosol. Alcohol dehydrogenase (butanol) (EC 1.1.1, 1.1.1.-), encoded by WP_092287336.1 or WP_092288266.1.
- Acetaldehyde + H2O + NAD+ => Acetate + 2 H+ + NADH in the cytosol. Aldehyde dehydrogenase (acetaldehyde, NAD) (EC 1.2.1.5), encoded by WP_092288257.1.
- Acetaldehyde + H2O + NADP+ => Acetate + 2 H+ + NADPH in the cytosol. Aldehyde dehydrogenase (acetaldehyde, NADP) (EC 1.2.1.5), encoded by WP_092288257.1.
- H2O + NADP+ + Propanal => 2 H+ + NADPH + Propionate (n-C3:0) in the cytosol. Aldehyde dehydrogenase (propanal, NADP), encoded by WP_092288257.1.
- ATP + CoA + Propionate (n-C3:0) => ADP + Phosphate + Propanoyl-CoA in the cytosol. Acetate-CoA ligase (ADP-forming) (EC 6.2.1.13), encoded by WP_092286878.1.
- H2O + Oxaloacetate + Propanoyl-CoA => 2-Methylcitrate + CoA + H+ in the cytosol. 2-methylcitrate synthase (EC 2.3.3.5), encoded by WP_092284219.1.
- 2-Methylcitrate => Cis-2-Methylaconitate + H2O in the cytosol. 2-methylcitrate dehydratase (EC 4.2.1.79), no gene assigned.
- Cis-2-Methylaconitate + H2O <=> Methylisocitrate in the cytosol. 2-methylisocitrate dehydratase (EC 4.2.1.99), encoded by WP_092283318.1 or WP_092284217.1.
- Methylisocitrate <=> Pyruvate + Succinate in the cytosol. Methylisocitrate lyase (EC 4.1.3.30), encoded by WP_092284221.1.
- Succinyl-CoA + 3-Methylbutanoic acid <=> Succinate + Isovaleryl-CoA in the cytosol. 3-oxoacid CoA-transferase (Succinyl-CoA: 3-methylbutanoate), encoded by WP_092287733.1.
- 4-Methyl-2-oxopentanoate + CoA + Ferredoxin (oxidized form 4:2) <=> CO2 + H+ + Isovaleryl-CoA + Ferredoxin (reduced form 4:2) in the cytosol. 4-methyl-2-oxopentaoate dehydrogenase (ferredoxin), no gene assigned.
- 3-Methyl-2-oxobutanoate + CoA + Ferredoxin (oxidized form 4:2) <=> CO2 + H+ + Isobutyryl-CoA + Ferredoxin (reduced form 4:2) in the cytosol. 3-methyl-2-oxobutanoate dehydrogenase (ferredoxin), no gene assigned.
- Phosphate + Propanoyl-CoA => CoA + Propanoyl phosphate in the cytosol. Phosphate acetyltransferase (EC 2.3.1.8), no gene assigned.
- ADP + Propanoyl phosphate <=> ATP + Propionate (n-C3:0) in the cytosol. Propionate kinase (EC 2.7.2.15), encoded by WP_092285670.1.
- Allantoate + 2 H+ + 2 H2O => CO2 + 2 Ammonium + (-)-Ureidoglycolate in the cytosol. Allantoate amidohydrolase (EC 3.5.3.9), no gene assigned.
- D Arabinose <=> D-Ribulose in the cytosol. L-fucose isomerase (EC 5.3.1.3), encoded by WP_092288099.1.
- L-Arabinose <=> L-Ribulose in the cytosol. L-arabinose isomerase (EC 5.3.1.4), no gene assigned.
- ATP + L-Ribulose => ADP + H+ + L-Ribulose 5-phosphate in the cytosol. L-ribulokinase (L-ribulose) (EC 2.7.1.16), no gene assigned.
- L-Ribulose 5-phosphate <=> D-Xylulose 5-phosphate in the cytosol. L-ribulose-phosphate 4-epimerase (EC 5.1.3.4), encoded by WP_092287858.1.
- H2O + Cyclic diguanosine monophosphate => H+ + 5-Phosphoguanylyl(3->5)guanosine in the cytosol. 3,5-cyclic-nucleotide phosphodiesterase, encoded by WP_092284674.1 or WP_092284906.1 or WP_092284934.1 or WP_092284938.1 or WP_092285433.1 or WP_092285939.1 or WP_092286127.1 or WP_092287040.1 or WP_092287855.1.
- 2,4-Dihydroxyhept-2-enedioate => Pyruvate + Succinic semialdehyde in the cytosol. 2,4-dihydroxyhept-2-ene-1,7-dioic acid aldolase (EC 4.1.2.52), no gene assigned.
- Butanoyl-CoA + FAD + H2O + NAD+ => Acetoacetyl-CoA + FADH2 + H+ + NADH in the cytosol. Fatty acid oxidation (Butanoyl-CoA ), encoded by WP_092287734.1 and WP_092288361.1.
- Formyl-CoA + Oxalate <=> Formate + Oxalyl-CoA in the cytosol. Formyl-CoA Transferase (EC 2.8.3.16), encoded by WP_092287981.1.
- Hydroxypyruvate <=> 2-Hydroxy-3-oxopropanoate in the cytosol. Hydroxypyruvate isomerase (EC 5.3.1.22), encoded by WP_092285064.1.
- 2-Hydroxy-3-oxopropanoate + H+ + NADH <=> (R)-Glycerate + NAD+ in the cytosol. Tartronate semialdehyde reductase (EC 1.1.1.60), no gene assigned.
- H+ + Hydroxypyruvate + NADH => (R)-Glycerate + NAD+ in the cytosol. Hydroxypyruvate reductase (NADH) (EC 1.1.1.81), encoded by WP_092287796.1.
- H2O + L-Lactaldehyde + NAD+ => 2 H+ + L-Lactate + NADH in the cytosol. Lactaldehyde dehydrogenase (EC 1.2.1.22), encoded by WP_092284926.1.
- H+ + L-Lactaldehyde + NADH <=> (S)-Propane-1,2-diol + NAD+ in the cytosol. Lacaldehyde reductase (S-propane-1,2-diol forming) (EC 1.1.1.77), encoded by WP_092287336.1.
- D-Malate + NAD+ => CO2 + NADH + Pyruvate in the cytosol. Malate decarboxylating oxidoreductase (decarboxylating) (EC 1.1.1.83), encoded by WP_092287976.1.
- H+ + NADPH + O2 + Phenylacetyl-CoA => H2O + NADP+ + Ring 1,2-epoxyphenylacetyl-CoA in the cytosol. Ring 1,2-phenylacetyl-CoA epoxidase (NADPH), no gene assigned.
- Ring 1,2-epoxyphenylacetyl-CoA <=> 2-oxepin-2(3H)-ylideneacetyl-CoA in the cytosol. Ring 1,2-epoxyphenylacetyl-CoA isomerase (oxepin-CoA forming), encoded by WP_092284881.1 or WP_092287332.1.
- 2-oxepin-2(3H)-ylideneacetyl-CoA + 2 H2O + NADP+ => 3-oxo-5,6-dehydrosuberyl-CoA + 2 H+ + NADPH in the cytosol. Oxepin-CoA hydrolase/ 3-oxo-5,6-dehydrosuberyl-CoA semialdehyde dehydrogenase (NADP+), no gene assigned.
- 3-oxo-5,6-dehydrosuberyl-CoA + CoA => 2,3-dehydroadipyl-CoA + Acetyl-CoA in the cytosol. 3-oxo-5,6-dehydrosuberyl-CoA thiolase (EC 2.3.1.223), encoded by (WP_092284881.1 and WP_092287280.1) or (WP_092287280.1 and WP_092287332.1).
- 2,3-dehydroadipyl-CoA + H2O <=> (3S)-3-Hydroxyadipyl-CoA in the cytosol. 2,3-dehydroadipyl-CoA hydratase (EC 4.2.1.17), encoded by WP_092287734.1 or WP_092287995.1 or WP_092288553.1.
- (3S)-3-Hydroxyadipyl-CoA + NAD+ <=> H+ + NADH + 3-Oxoadipyl-CoA in the cytosol. 3-hydroxyadipyl-CoA dehydrogenase (NAD+) (EC 1.1.1.35), encoded by WP_092287282.1.
- 2-Phosphoglycolate + H2O => Glycolate + Phosphate in the cytosol. Phosphoglycolate phosphatase (EC 3.1.3.18), encoded by WP_092286078.1.
- 2-Demethylmenaquinone 8 + Glycolate => 2-Demethylmenaquinol 8 + Glyoxylate in the cytosol. Glycolate oxidase, no gene assigned.
- D-Mannose 1-phosphate <=> D-Mannose 6-phosphate in the cytosol. Phosphomannomutase (EC 5.4.2.8), encoded by WP_092283014.1 or WP_092287238.1.
- ATP + D-Ribose => ADP + H+ + Alpha-D-Ribose 5-phosphate in the cytosol. Ribokinase (EC 2.7.1.15), no gene assigned.
- 2-Oxoglutarate + O2 + Taurine => Aminoacetaldehyde + CO2 + H+ + Sulfite + Succinate in the cytosol. Taurine dioxygenase (EC 1.14.11.17), encoded by WP_092286157.1.
- H2O + Alpha,alpha'-Trehalose 6-phosphate => D-Glucose 6-phosphate + D-Glucose in the cytosol. Trehalose-6-phosphate hydrolase (EC 3.2.1.93), encoded by WP_092284632.1.
- H2O + Alpha,alpha'-Trehalose 6-phosphate => Phosphate + Trehalose in the cytosol. Trehalose-phosphatase (EC 3.1.3.12), encoded by WP_092285670.1.
- Trehalose <=> Maltose in the cytosol. Maltose trehalose isomerase (EC 5.4.99.16), encoded by WP_092284630.1 or WP_092284632.1.
- Maltose + Maltotriose => D-Glucose + Maltotetraose in the cytosol. Amylomaltase (maltotriose) (EC 2.4.1.25), encoded by WP_092284616.1.
- Maltose + Maltotetraose => D-Glucose + Maltopentaose in the cytosol. Amylomaltase (maltotetraose) (EC 2.4.1.25), encoded by WP_092284616.1.
- Maltose + Maltopentaose => D-Glucose + Maltohexaose in the cytosol. Amylomaltase (maltopentaose) (EC 2.4.1.25), encoded by WP_092284616.1.
- Maltose + Maltohexaose => D-Glucose + Maltoheptaose in the cytosol. Amylomaltase (maltohexaose) (EC 2.4.1.25), encoded by WP_092284616.1.
- Maltoheptaose => Maltopentaosyltrehalose in the cytosol. Maltooligosyltrehalose synthase (maltoheptaose), encoded by WP_092284618.1.
- H2O + Maltopentaosyltrehalose => Maltopentaose + Trehalose in the cytosol. Maltooligosyltrehalose trehalohydrolase (maltopentaosyltrehalose), encoded by WP_092284614.1.
- Maltopentaose => Maltotriosyltrehalose in the cytosol. Maltooligosyltrehalose synthase (maltopentaose), encoded by WP_092284618.1.
- H2O + Maltotriosyltrehalose => Maltotriose + Trehalose in the cytosol. Maltooligosyltrehalose trehalohydrolase (maltotriosyltrehalose), encoded by WP_092284614.1.
- Maltohexaose => Maltotetraosyltrehalose in the cytosol. Maltooligosyltrehalose synthase (maltohexaose), encoded by WP_092284618.1.
- H2O + Maltotetraosyltrehalose => Maltotetraose + Trehalose in the cytosol. Maltooligosyltrehalose trehalohydrolase (maltotetraosyltrehalose), encoded by WP_092284614.1.
- Maltotetraose => Maltosyltrehalose in the cytosol. Maltooligosyltrehalose synthase (maltotetraose), encoded by WP_092284618.1.
- H2O + Maltosyltrehalose => Maltose + Trehalose in the cytosol. Maltooligosyltrehalose trehalohydrolase (maltosyltrehalose), encoded by WP_092284614.1.
- UDPglucose <=> UDPgalactose in the cytosol. UDPglucose 4-epimerase (EC 5.1.3.2), encoded by WP_092283011.1 or WP_092286823.1.
- Gamma-glutamyl-gamma-butyraldehyde + H2O + NADP+ <=> Gamma-glutamyl-gamma aminobutyric acid + 2 H+ + NADPH in the cytosol. Gamma-glutamyl-gamma aminobutyric acid dehydrogenase (EC 1.2.1.-), no gene assigned.
- Gamma-glutamyl-gamma aminobutyric acid + H2O => 4-Aminobutanoate + L-Glutamate in the cytosol. Gamma-glutamyl-gamma-aminobutyric acid hydrolase (EC 3.5.1.94), encoded by WP_092286334.1.
- ATP + L-Glutamate + Putrescine => ADP + Gamma-glutamyl-putrescine + H+ + Phosphate in the cytosol. Gamma glutamyl putrescine synthase (EC 6.3.1.11), encoded by WP_092286332.1.
- Gamma-glutamyl-putrescine + H2O + O2 => Gamma-glutamyl-gamma-butyraldehyde + Hydrogen peroxide + Ammonium in the cytosol. Gamma glutamyl putrescine oxidase, encoded by WP_092284311.1.